Oxidative phosphorylation - Leisingera aquaemixtae
KEGG pathway laqu00190
Organism: Leisingera aquaemixtae (Prokaryotes > Bacteria > Alphaproteobacteria > Leisingera)
Projected from a reference pathway through KEGG orthologs, so not all of it need apply to this organism.
Class: Metabolism > Energy metabolism

Reactions:
* Succinate + Quinone => Fumarate + Hydroquinone. Quinone + Succinate <=> Hydroquinone + Fumarate (R02164, EC 1.3.5.1). Catalysed by succinate dehydrogenase flavoprotein subunit: R2C4_13600; succinate dehydrogenase iron-sulfur subunit: R2C4_13595; succinate dehydrogenase cytochrome b subunit: sdhC (R2C4_13610); succinate dehydrogenase membrane anchor subunit: sdhD (R2C4_13605).
* Ubiquinone + NADH + H+ => Ubiquinol + NAD+. Ubiquinone + NADH + H+ + 4 H+ <=> Ubiquinol + NAD+ + 4 H+ (R11945, EC 7.1.1.2). Catalysed by NADH-quinone oxidoreductase subunit A: R2C4_06215; NADH-quinone oxidoreductase subunit B: R2C4_06220; NADH-quinone oxidoreductase subunit C: R2C4_06225; NADH-quinone oxidoreductase subunit D: R2C4_06230; NADH-quinone oxidoreductase subunit E: R2C4_06240; NADH-quinone oxidoreductase subunit F: nuoF (R2C4_06250); NADH-quinone oxidoreductase subunit G: R2C4_06270; NADH-quinone oxidoreductase subunit H: nuoH (R2C4_06280); NADH-quinone oxidoreductase subunit I: nuoI (R2C4_06285); NADH-quinone oxidoreductase subunit J: R2C4_06295; NADH-quinone oxidoreductase subunit K: nuoK (R2C4_06300); NADH-quinone oxidoreductase subunit L: nuoL (R2C4_06305); NADH-quinone oxidoreductase subunit M: R2C4_06310; NADH-quinone oxidoreductase subunit N: nuoN (R2C4_06315).

Other genes on the map:
* petA (R2C4_18575): ubiquinol-cytochrome c reductase iron-sulfur subunit [K00411; EC 7.1.1.8]
* R2C4_18580: cytochrome b [K00412]
* R2C4_18585: cytochrome c1 [K00413]
* R2C4_04415: protoheme IX farnesyltransferase [K02257; EC 2.5.1.141]
* R2C4_12805: cytochrome C oxidase subunit IV [K02277; EC 7.1.1.9]
* R2C4_12810: bb3-type cytochrome oxidase subunit IV [K02276; EC 7.1.1.9]
* R2C4_12815: cytochrome-c oxidase [K02276; EC 7.1.1.9]
* R2C4_04430: cytochrome c oxidase subunit 3 [K02276; EC 7.1.1.9]
* R2C4_04635: cytochrome c oxidase subunit 1 [K02274; EC 7.1.1.9]
* R2C4_12820: cytochrome c oxidase subunit I [K02274; EC 7.1.1.9]
* R2C4_12825: cytochrome c oxidase subunit II [K02275; EC 7.1.1.9]
* coxB (R2C4_04410): cytochrome c oxidase subunit II [K02275; EC 7.1.1.9]
* R2C4_04425: cytochrome c oxidase assembly protein [K02258]
* R2C4_08280: heme A synthase [K02259; EC 1.17.99.9]
* ccoN (R2C4_14235): cytochrome-c oxidase, cbb3-type subunit I [K00404; EC 7.1.1.9]
* ccoO (R2C4_14230): cytochrome-c oxidase, cbb3-type subunit II [K00405]
* R2C4_14225: cbb3-type cytochrome c oxidase subunit 3 [K00407]
* ccoP (R2C4_14220): cytochrome-c oxidase, cbb3-type subunit III [K00406]
* R2C4_19240: cytochrome C [K08738]
* R2C4_14290: cytochrome c family protein [K08738]
* R2C4_12700: F0F1 ATP synthase subunit alpha [K02111; EC 7.1.2.2, 7.2.2.1]
* atpD (R2C4_12690): F0F1 ATP synthase subunit beta [K02112; EC 7.1.2.2, 7.2.2.1]
* R2C4_12695: F0F1 ATP synthase subunit gamma [K02115]
* R2C4_12705: F0F1 ATP synthase subunit delta [K02113]
* R2C4_12685: F0F1 ATP synthase subunit epsilon [K02114]
* R2C4_16490: F0F1 ATP synthase subunit A [K02108]
* R2C4_16475: F0F1 ATP synthase subunit B [K02109]
* R2C4_16480: F0F1 ATP synthase subunit B' [K02109]
* R2C4_16485: F0F1 ATP synthase subunit C [K02110]
* R2C4_12575: manganese-dependent inorganic pyrophosphatase [K15986; EC 3.6.1.1]
* ppk2 (R2C4_11080): polyphosphate kinase 2 [K22468; EC 2.7.4.34]
* ppk2 (R2C4_07965): polyphosphate kinase 2 [K22468; EC 2.7.4.34]
* ppk2 (R2C4_14405): polyphosphate kinase 2 [K22468; EC 2.7.4.34]

Modules complete in this genome:
* Cytochrome c oxidase, cbb3-type (M00156)
* NADH:quinone oxidoreductase, prokaryotes (M00144)
* Succinate dehydrogenase, prokaryotes (M00149)
* Cytochrome bc1 complex respiratory unit (M00151)
* Cytochrome c oxidase, prokaryotes (M00155)
* F-type ATPase, prokaryotes and chloroplasts (M00157)
